Sulfite reduction in Anaeromyxobacter diazotrophicus

Class: Sulfur metabolism. Proteins placed by automatic annotation (unreviewed entries).

Other members. Genes: sirA (AMYX_06050, A0A7I9VHJ6)
